# Carbohydrate metabolism > galactose metabolism

Organism: Ostreococcus lucimarinus
Source: MapMan bin assignment (Mercator4 X4, Ensembl Plants 39)

Carbohydrate metabolism > galactose metabolism > D-galactokinase (1):
OSTLU_31076

Identifier: 3.7
Parent bin: Carbohydrate metabolism
Child terms with annotated genes: Carbohydrate metabolism > galactose metabolism > D-galactokinase (1)
